One subsystem of 16bestgem Saccharina latissima FEMALE, a genome-scale metabolic model of Saccharina latissima: 5 reactions and 12 genes.

- a tetrahydrofolate + L-glutamate + ATP -> a tetrahydrofolate + ADP + phosphate in the cytosol. FPGS, encoded by (S_latissima_F_contig653_14319_1) or (S_latissima_F_contig2177_6642_1) or (S_latissima_F_contig17_4550_1) or (S_latissima_F_contig252_7922_1).
- a tetrahydrofolate + ATP + formate -> an N10-formyltetrahydrofolate + ADP + phosphate in the cytosol. Formate:tetrahydrofolate ligase (ADP-forming), encoded by (S_latissima_F_contig464_12112_1) or (S_latissima_F_contig176_4858_1) or (S_latissima_F_contig464_12112_1 and S_latissima_F_contig401_11154_1 and S_latissima_F_contig401_11155_1 and S_latissima_F_contig200_5989_1) or (S_latissima_F_contig401_11154_1).
- an N10-formyltetrahydrofolate + L-glutamate + ATP -> an N10-formyltetrahydrofolate + ADP + phosphate in the cytosol. FORMYLTHFGLUSYNTH-RXN, encoded by (S_latissima_F_contig653_14319_1) or (S_latissima_F_contig2177_6642_1) or (S_latissima_F_contig17_4550_1) or (S_latissima_F_contig252_7922_1).
- L-serine + a tetrahydrofolate <-> glycine + a 5,10-methylenetetrahydrofolate + H2O in the cytosol. 5,10-Methylenetetrahydrofolate:glycine hydroxymethyltransferase, encoded by (S_latissima_F_contig235_7342_1) or (S_latissima_F_contig412_11337_1) or (S_latissima_F_contig62_14007_1).
- a 5,10-methylenetetrahydrofolate + L-glutamate + ATP -> a 5,10-methylenetetrahydrofolate + ADP + phosphate in the cytosol. RXN0-2921, encoded by (S_latissima_F_contig2177_6642_1) or (S_latissima_F_contig17_4550_1) or (S_latissima_F_contig653_14319_1) or (S_latissima_F_contig252_7922_1).

Subsystem: folate polyglutamylation